L-phenylalanine biosynthesis in Corynebacterium provencense

Class: Amino-acid biosynthesis. Proteins placed by automatic annotation (unreviewed entries).

Sub-pathway: phenylpyruvate from prephenate
Step 1 of 1: prephenate dehydratase (EC 4.2.1.51). Genes: pheA (Csp1_25360, A0A2Z3YXM8)
  prephenate + H(+) = 3-phenylpyruvate + CO2 + H2O [RHEA:21648]
